# RLN2
Organism: Pan troglodytes

Receptors in cell-cell communication lists:
RXFP1: listed by ConnectomeDB2025; inferred from the human pair; PMID 11809971, 12506116, 15649866, 16411781
RXFP2: listed by ConnectomeDB2025; inferred from the human pair; PMID 11809971, 12506116, 15649866, 16411781, 28607406
RXFP3: listed by ConnectomeDB2025; inferred from the human pair; PMID 16411781, 24641548